Organism: Mus musculus (translated from human by orthology)
Evidence: text mining, prediction, high-throughput screens or automatic expansion of pathway diagrams; not curated as such by hand

Text-mined or predicted regulation:
Transcription factors without a cited paper, each regulates transcription of [this gene product]: Atf3, Max [ENCODE-proximal]; E2f1 [RegNetwork, TRED, DoRothEA confidence D]; Ets1, Fos, Hnf4a [PAZAR, DoRothEA confidence D]; Snapc4 [ReMap, DoRothEA confidence D]

Target: Polr3f
Identifier: Q921X6
Protein name: DNA-directed RNA polymerase III subunit RPC6